(R)-pantothenate biosynthesis in Streptomyces hundungensis

Class: Cofactor biosynthesis. Proteins placed by automatic annotation (unreviewed entries).

Sub-pathway: (R)-pantoate from 3-methyl-2-oxobutanoate
Step 1 of 2: 3-methyl-2-oxobutanoate hydroxymethyltransferase (EC 2.1.2.11). Genes: panB (DWB77_05443, A0A387HQZ9)
  (6R)-5,10-methylene-5,6,7,8-tetrahydrofolate + 3-methyl-2-oxobutanoate + H2O = 2-dehydropantoate + (6S)-5,6,7,8-tetrahydrofolate [RHEA:11824]

Sub-pathway: beta-alanine from L-aspartate
Step 1 of 1: aspartate 1-decarboxylase (EC 4.1.1.11). Genes: panD_1 (DWB77_00783, A0A387H4M1), panD_2 (DWB77_01333, A0A387HAG1)
  L-aspartate + H(+) = beta-alanine + CO2 [RHEA:19497]

Sub-pathway: (R)-pantothenate from (R)-pantoate and beta-alanine
Step 1 of 1: pantoate--beta-alanine ligase (AMP-forming) (EC 6.3.2.1). Genes: panC (DWB77_03468, A0A387HKG8)
  (R)-pantoate + beta-alanine + ATP = (R)-pantothenate + AMP + diphosphate + H(+) [RHEA:10912]
